Organism: Mucilaginibacter paludis DSM 18603. Proteins placed by automatic annotation (unreviewed entries).

Sub-pathway: 2-hydroxy-3-oxobutyl phosphate from D-ribulose 5-phosphate
Step 1 of 1: 3,4-dihydroxy-2-butanone-4-phosphate synthase (EC 4.1.99.12); GTP cyclohydrolase II (EC 3.5.4.25). Genes: ribBA (Mucpa_5772, H1Y5R4)
  D-ribulose 5-phosphate = (2S)-2-hydroxy-3-oxobutyl phosphate + formate + H(+) [RHEA:18457]
  GTP + 4 H2O = 2,5-diamino-6-hydroxy-4-(5-phosphoribosylamino)-pyrimidine + formate + 2 phosphate + 3 H(+) [RHEA:23704]

Sub-pathway: 5-amino-6-(D-ribitylamino)uracil from GTP
Step 2 of 4: diaminohydroxyphosphoribosylaminopyrimidine deaminase (EC 3.5.4.26); 5-amino-6-(5-phosphoribosylamino)uracil reductase (EC 1.1.1.193). Genes: Mucpa_0540 (H1Y1S3)
  2,5-diamino-6-hydroxy-4-(5-phosphoribosylamino)-pyrimidine + H2O + H(+) = 5-amino-6-(5-phospho-D-ribosylamino)uracil + NH4(+) [RHEA:21868]
  5-amino-6-(5-phospho-D-ribitylamino)uracil + NADP(+) = 5-amino-6-(5-phospho-D-ribosylamino)uracil + NADPH + H(+) [RHEA:17845]

Sub-pathway: riboflavin from 2-hydroxy-3-oxobutyl phosphate and 5-amino-6-(D-ribitylamino)uracil
Step 1 of 2: 6,7-dimethyl-8-ribityllumazine synthase (EC 2.5.1.78). Genes: ribH (Mucpa_4418, H1Y2W3)
  (2S)-2-hydroxy-3-oxobutyl phosphate + 5-amino-6-(D-ribitylamino)uracil = 6,7-dimethyl-8-(1-D-ribityl)lumazine + phosphate + 2 H2O + H(+) [RHEA:26152]

Pathway: riboflavin biosynthesis (cofactor biosynthesis) in Mucilaginibacter paludis DSM 18603.
